Amino acids and related molecules in Psychromonas hadalis ATCC BAA 638
Subsystem of EMBL GEMs Psychromonas hadalis ATCC BAA 638, a genome-scale metabolic model of Psychromonas hadalis ATCC BAA 638. It holds 7 reactions and 4 genes.
The model file names no subsystems; reactions are grouped by the subsystem or pathway that their identifiers have in BiGG, VMH, KEGG or MetaCyc, so a group may be only a fragment of its pathway.

1. Histidinol phosphate transaminase, EC 2.6.1.9
   L-Glutamate + 3-(Imidazol-4-yl)-2-oxopropyl phosphate → 2-Oxoglutarate + H+ + L-Histidinol phosphate  (cytosol)
   Genes: WP_022941438.1

2. Imidazolonepropionase, EC 3.5.2, 3.5.2.7
   H2O + 4-Imidazolone-5-propanoate → N-Formimidoyl-L-glutamate  (cytosol)

3. Ornithine carbamoyltransferase, EC 2.1.3.3
   Carbamoyl phosphate + L Ornithine ⇌ L-Citrulline + H+ + Phosphate  (cytosol)
   Genes: WP_022941062.1

4. L methionine R oxide reductase  trdrd
   Reduced thioredoxin + L methionine R oxide → H2O + L-Methionine + Oxidized thioredoxin  (cytosol)
   Genes: WP_022943067.1

5. L methionine R oxide  H2O2
   Hydrogen peroxide + L-Methionine → H2O + L methionine R oxide  (cytosol)
   Genes: WP_022943067.1

6. L methionine S oxide reductase  H2O2
   Hydrogen peroxide + L-Methionine → H2O + L Methionine S oxide  (cytosol)
   Genes: WP_022942507.1

7. L methionine S oxide reductase  trdrd, EC 1.8.4.13, 1.8.4.14
   Reduced thioredoxin + L Methionine S oxide → H2O + L-Methionine + Oxidized thioredoxin  (cytosol)
   Genes: WP_022942507.1

Genes: WP_022941438.1, WP_022943067.1, WP_022942507.1, WP_022941062.1